A KEGG organism pathway
Organism: Alternaria dauci (Eukaryotes > Fungi > Ascomycetes > Dothideomycetes)
Projected from a reference pathway through KEGG orthologs, so not all of it need apply to this organism.

Interactions and regulation (reference wiring, genes placed by orthology)
3',5'-Cyclic AMP activates ACET3X_003648/ACET3X_005331.
ACET3X_004635 activates ACET3X_003871.

Genes
ACET3X_003648 (96083970): protein kinase A [K04345; EC 2.7.11.11]
ACET3X_005331 (96085653): protein kinase A [K04345; EC 2.7.11.11]
ACET3X_003871 (96084193): Ras homolog gene family, member A [K04513]
ACET3X_004635 (96084957): guanine nucleotide-binding protein G(I)/G(S)/G(T) subunit beta-1 [K04536]
ACET3X_002076 (96082398): guanine nucleotide-binding protein G(i) subunit alpha [K04630]
ACET3X_004337 (96084659): guanine nucleotide-binding protein G(i) subunit alpha [K04630]
ACET3X_005770 (96086092): guanine nucleotide-binding protein G(i) subunit alpha [K04630]
ACET3X_000094 (96080416): adiponectin receptor [K07297]
ACET3X_000162 (96080484): adiponectin receptor [K07297]
ACET3X_005788 (96086110): adiponectin receptor [K07297]
ACET3X_008393 (96088715): adiponectin receptor [K07297]
ACET3X_008661 (96088983): adiponectin receptor [K07297]
ACET3X_007174 (96087496): solute carrier family 40 (iron-regulated transporter), member 1 [K14685]

Name of this pathway: Hormone signaling - Alternaria dauci
KEGG pathway adac04081
Class: Environmental Information Processing > Signaling molecules and interaction
